Organism: Secale cereale
Source: MapMan bin assignment (PLAZA 5.0)

P4-type ATPase component (11):
GWHGASIY020313, GWHGASIY040060, GWHGASIY009473, GWHGASIY007769, GWHGASIY019972, GWHGASIY019056, GWHGASIY038963, GWHGASIY008581, GWHGASIY038962, GWHGASIY000236, GWHGASIY001656

Regulatory component (7):
GWHGASIY031486, GWHGASIY004814, GWHGASIY028683, GWHGASIY041483, GWHGASIY030057, GWHGASIY028161, GWHGASIY030090

MapMan bin: Lipid metabolism > lipid trafficking > endoplasmic reticulum-plastid lipid transfer > phospholipid transverse translocation > ALA-ALIS flippase complex
Identifier: 5.8.2.1.1
Parent bin: Lipid metabolism > lipid trafficking > endoplasmic reticulum-plastid lipid transfer > phospholipid transverse translocation
Child terms with annotated genes: Lipid metabolism > lipid trafficking > endoplasmic reticulum-plastid lipid transfer > phospholipid transverse translocation > ALA-ALIS flippase complex > P4-type ATPase component ALA (11); Lipid metabolism > lipid trafficking > endoplasmic reticulum-plastid lipid transfer > phospholipid transverse translocation > ALA-ALIS flippase complex > regulatory component ALIS (7)
